Organism: Bos taurus

Ligands in cell-cell communication lists:
BMP2: listed by ConnectomeDB2025; inferred from the human pair; PMID 23029472
BMP4 (Bone morphogenetic protein 4): listed by ConnectomeDB2025; inferred from the human pair; PMID 23029472
BMP5: listed by ConnectomeDB2025; inferred from the human pair; PMID 23029472
BMP6: listed by ConnectomeDB2025; inferred from the human pair; PMID 23029472
BMP7: listed by ConnectomeDB2025; inferred from the human pair; PMID 23029472

Receptor: RGMA